One subsystem of G._dulcis_SBML_model (Drrachelmoore/Gloeocapsopsis_dulcis-GEM), a genome-scale metabolic model of Gloeocapsopsis dulcis: 13 reactions.
The model file names no subsystems; reactions are grouped by the subsystem or pathway that their identifiers have in BiGG, VMH, KEGG or MetaCyc, so a group may be only a fragment of its pathway.

1. rxn05109, EC 2.3.1.182
   H2O + Pyruvate + Acetyl-CoA => CoA + H+ + D-Citramalate  (cytosol)
   Rhea 19048; KEGG R07399; MetaNetX MNXR111048

2. pyruvate:2-oxobutanoate acetaldehydetransferase (decarboxylating), EC 2.2.1.6
   Pyruvate + H+ + 2-Oxobutyrate => CO2 + 2-Aceto-2-hydroxybutanoate  (cytosol)
   Rhea 27655, 27657; KEGG R08648; MetaNetX MNXR95260, MNXR135723

3. (S)-2-Aceto-2-hydroxybutanoate:NADP+ oxidoreductase (isomerizing), EC 1.1.1.86, 5.4.99.3
   2-Aceto-2-hydroxybutanoate => (R)-3-Hydroxy-3-methyl-2-oxopentanoate  (cytosol)
   Rhea 25407; KEGG R05069; MetaNetX MNXR100903, MNXR134507

4. (R)-2,3-Dihydroxy-3-methylpentanoate:NADP+ oxidoreductase (isomerizing), EC 1.1.1.86
   NADP + 2,3-Dihydroxy-3-methylvalerate <=> NADPH + H+ + (R)-3-Hydroxy-3-methyl-2-oxopentanoate  (cytosol)
   KEGG R05068; MetaNetX MNXR100905, MNXR134506

5. (2R,3S)-3-methylmalate:NAD+ oxidoreductase, EC 1.1.1.85
   NADH + CO2 + 2-Oxobutyrate <=> NAD + D-erythro-3-Methylmalate  (cytosol)
   Rhea 32718; KEGG R00994; MetaNetX MNXR106779

6. (R)-2,3-Dihydroxy-3-methylbutanoate:NADP+ oxidoreductase (isomerizing), EC 1.1.1.86
   NADP + 2,3-Dihydroxy-isovalerate <=> NADPH + H+ + 2-Oxo-3-hydroxyisovalerate  (cytosol)
   Rhea 31142; KEGG R04440; MetaNetX MNXR134439, MNXR100904

7. L-Valine:pyruvate aminotransferase, EC 2.6.1.66
   Pyruvate + L-Valine <=> L-Alanine + 3-Methyl-2-oxobutanoate  (cytosol)
   Rhea 22915; KEGG R01215; MetaNetX MNXR105217

8. acetyl-CoA:3-methyl-2-oxobutanoate C-acetyltransferase (thioester-hydrolysing, carboxymethyl-forming), EC 2.3.3.13, 4.1.3.12
   H2O + Acetyl-CoA + 3-Methyl-2-oxobutanoate => CoA + H+ + 2-Isopropylmalate  (cytosol)
   Rhea 21527, 21525; KEGG R01213; MetaNetX MNXR100879, MNXR132738

9. 2-Isopropylmalate hydro-lyase, EC 4.2.1.33
   2-Isopropylmalate <=> H2O + 2-Isopropylmaleate  (cytosol)
   Rhea 16296; KEGG R03968; MetaNetX MNXR100826, MNXR132709

10. 3-Isopropylmalate hydro-lyase, EC 4.2.1.33
   3-Isopropylmalate <=> H2O + 2-Isopropylmaleate  (cytosol)
   Rhea 10678; KEGG R04001; MetaNetX MNXR100827, MNXR141683

11. 3-Isopropylmalate:NAD+ oxidoreductase, EC 1.1.1.85
   NAD + 3-Isopropylmalate <=> NADH + H+ + 2-isopropyl-3-oxosuccinate  (cytosol)
   Rhea 10895; KEGG R04426; MetaNetX MNXR100878, MNXR142034

12. 2-Oxo-4-methyl-3-carboxypentanoate decarboxylation
   H+ + 2-isopropyl-3-oxosuccinate => CO2 + 4MOP  (cytosol)
   Rhea 25079, 25081; KEGG R01652; MetaNetX MNXR102180

13. (R)-2,3-Dihydroxy-3-methylpentanoate hydro-lyase, EC 4.2.1.9
   2,3-Dihydroxy-3-methylvalerate => H2O + 3MOP  (cytosol)
   Rhea 27697, 27695; KEGG R05070; MetaNetX MNXR97359, MNXR134508

Subsystem: Valine, leucine and isoleucine biosynthesis